# RNA processing > organelle machineries > RNA editing > plastidial RNA editing > ECD1 RNA editing factor

Organism: Arabidopsis thaliana
Source: MapMan bin assignment (Mercator4 X4, Ensembl Plants 39)

Genes assigned to this bin (1):
- EMB2261 (Tetratricopeptide repeat (TPR)-like superfamily protein)

Identifier: 16.10.3.4.19
Parent bin: RNA processing > organelle machineries > RNA editing > plastidial RNA editing
